One subsystem of Path2Models BMID000000142770, a genome-scale metabolic model of Francisella cf. novicida (strain Fx1): 3 reactions and 1 gene.
The model assigns no subsystems; reactions are grouped by the KEGG pathway of their KEGG reaction, so a group may be only a fragment of its pathway. Arrows are two-way because the pipeline did not curate directions.

1. Donor:hydrogen-peroxide oxidoreductase, EC 1.11.1.21, 1.11.1.7
   4-hydroxycinnamyl alcohol <=> p-hydroxyphenyl lignin  (intracellular)
   Genes: FNFX1_0627

2. Donor:hydrogen-peroxide oxidoreductase, EC 1.11.1.21, 1.11.1.7
   coniferol <=> guaiacyl lignin  (intracellular)
   Genes: FNFX1_0627

3. Donor:hydrogen-peroxide oxidoreductase, EC 1.11.1.21, 1.11.1.7
   sinapyl alcohol <=> syringal lignin  (intracellular)
   Genes: FNFX1_0627

Subsystem: Phenylpropanoid biosynthesis